# Glyoxylate and dicarboxylate metabolism - Spongiibacter taiwanensis
KEGG pathway staw00630
Organism: Spongiibacter taiwanensis (Prokaryotes > Bacteria > other Gammaproteobacteria > Spongiibacter)
Genes are placed on KEGG's reference pathway by orthology. The organism may not use every step.
Only part of this genome's gene assignments is listed here.
Class: Metabolism > Carbohydrate metabolism

Glyoxylate cycle (module M00012, complete in this genome):
1) Acetyl-CoA + Oxaloacetate <=> Citrate. Citrate + CoA <=> Acetyl-CoA + H2O + Oxaloacetate (R00351, EC 2.3.3.1, 2.3.3.5). Catalysed by citrate synthase: gltA (NCG89_00405); 2-methylcitrate synthase: prpC (NCG89_02865).
2) Citrate <=> cis-Aconitate. Citrate <=> cis-Aconitate + H2O (R01325, EC 4.2.1.3). Catalysed by aconitate hydratase 2 / 2-methylisocitrate dehydratase: acnB (NCG89_00120); aconitate hydratase A / 2-methylisocitrate dehydratase: acnA (NCG89_15035).
3) cis-Aconitate <=> Isocitrate. Isocitrate <=> cis-Aconitate + H2O (R01900, EC 4.2.1.3). Catalysed by aconitate hydratase 2 / 2-methylisocitrate dehydratase: acnB; aconitate hydratase A / 2-methylisocitrate dehydratase: acnA.
4) Isocitrate => Glyoxylate. Isocitrate <=> Succinate + Glyoxylate (R00479, EC 4.1.3.1). Catalysed by isocitrate/methylisocitrate lyase: NCG89_07920.
5) Acetyl-CoA + Glyoxylate <=> (S)-Malate. (S)-Malate + CoA <=> Acetyl-CoA + H2O + Glyoxylate (R00472, EC 2.3.3.9). Catalysed by malate synthase: NCG89_07915.
6) (S)-Malate <=> Oxaloacetate. (S)-Malate + NAD+ <=> Oxaloacetate + NADH + H+ (R00342, EC 1.1.1.37). Catalysed by malate dehydrogenase: NCG89_16665.

Photorespiration (module M00532, partly present):
1) D-Ribulose 1,5-bisphosphate => 2-Phosphoglycolate + 3-Phospho-D-glycerate. Reaction R03140.
2) 2-Phosphoglycolate => Glycolate. 2-Phosphoglycolate + H2O <=> Glycolate + Orthophosphate (R01334, EC 3.1.3.18). Catalysed by phosphoglycolate phosphatase: NCG89_00975, NCG89_03680.
3) Glycolate + Oxygen <=> Glyoxylate + Hydrogen peroxide. Reaction R00475.
4) Hydrogen peroxide => Oxygen. Reaction R00009.
5) From the product of step 3: Glyoxylate + L-Glutamate => 2-Oxoglutarate + Glycine. Glycine + 2-Oxoglutarate <=> Glyoxylate + L-Glutamate (R00372, EC 2.6.1.44). Catalysed by alanine-glyoxylate transaminase / serine-glyoxylate transaminase / serine-pyruvate transaminase: NCG89_16350.
* Alternative to step 5: Glyoxylate => Glycine. L-Alanine + Glyoxylate <=> Pyruvate + Glycine (R00369, EC 2.6.1.44). Catalysed by alanine-glyoxylate transaminase / serine-glyoxylate transaminase / serine-pyruvate transaminase: NCG89_16350.
6) Glycine => L-Serine. 5,10-Methylenetetrahydrofolate + Glycine + H2O <=> Tetrahydrofolate + L-Serine (R00945, EC 2.1.2.1). Catalysed by glycine hydroxymethyltransferase: NCG89_10800.
7) L-Serine + Glyoxylate <=> Hydroxypyruvate + Glycine (R00588, EC 2.6.1.45). Catalysed by alanine-glyoxylate transaminase / serine-glyoxylate transaminase / serine-pyruvate transaminase: NCG89_16350.
8) Hydroxypyruvate => D-Glycerate. Reaction R01388 or R01392.
9) D-Glycerate => 3-Phospho-D-glycerate. ATP + D-Glycerate <=> ADP + 3-Phospho-D-glycerate (R01514, EC 2.7.1.31). Catalysed by D-glycerate 3-kinase: NCG89_07900.
10) From the product of step 7: Glycine => Ammonia. Glycine + Tetrahydrofolate + NAD+ <=> 5,10-Methylenetetrahydrofolate + Ammonia + CO2 + NADH + H+ (R01221, EC 1.4.1.27). Catalysed by glycine cleavage system P protein (glycine dehydrogenase): gcvP (NCG89_16140); dihydrolipoyl dehydrogenase: lpdA (NCG89_00440); glycine cleavage system T protein (aminomethyltransferase): gcvT (NCG89_01050); glycine cleavage system H protein: gcvH (NCG89_11275).

Propanoyl-CoA metabolism, propanoyl-CoA => succinyl-CoA (module M00741, partly present):
1) Propanoyl-CoA => (S)-Methylmalonyl-CoA. Reaction R01859.
2) (S)-Methylmalonyl-CoA => (R)-Methylmalonyl-CoA. (R)-Methylmalonyl-CoA <=> (S)-Methylmalonyl-CoA (R02765, EC 5.1.99.1). Catalysed by methylmalonyl-CoA/ethylmalonyl-CoA epimerase: mce (NCG89_01460).
3) (R)-Methylmalonyl-CoA <=> Succinyl-CoA (R00833, EC 5.4.99.2). Catalysed by methylmalonyl-CoA mutase: scpA (NCG89_01455).

Further reactions:
* Acetyl-CoA => Acetoacetyl-CoA. 2 Acetyl-CoA <=> CoA + Acetoacetyl-CoA (R00238, EC 2.3.1.9). Catalysed by acetyl-CoA C-acetyltransferase: NCG89_03365, NCG89_04425, NCG89_04500, NCG89_06180, NCG89_13750, NCG89_13915, NCG89_14340.
* (2S)-Ethylmalonyl-CoA <=> (2R)-Ethylmalonyl-CoA (R09979, EC 5.1.99.1). Catalysed by methylmalonyl-CoA/ethylmalonyl-CoA epimerase: mce.
* (2S)-Methylsuccinyl-CoA => 2-Methylfumaryl-CoA. (2S)-Methylsuccinyl-CoA + Electron-transferring flavoprotein <=> 2-Methylfumaryl-CoA + Reduced electron-transferring flavoprotein (R09293, EC 1.3.8.12). Catalysed by (2S)-methylsuccinyl-CoA dehydrogenase: NCG89_13780.
* L-Glutamate => L-Glutamine. ATP + L-Glutamate + Ammonia <=> ADP + Orthophosphate + L-Glutamine (R00253, EC 6.3.1.2). Catalysed by glutamine synthetase: glnA (NCG89_08055), NCG89_09330.
* Acetate => Acetyl-CoA. ATP + Acetate + CoA <=> AMP + Diphosphate + Acetyl-CoA (R00235, EC 6.2.1.1). Catalysed by acetyl-CoA synthetase: acs (NCG89_07880).
* 4-Hydroxy-2-oxoglutarate <=> Pyruvate + Glyoxylate (R00470, EC 4.1.3.42). Catalysed by 2-dehydro-3-deoxyphosphogluconate aldolase / (4S)-4-hydroxy-2-oxoglutarate aldolase: eda (NCG89_03610).
* N-Formylderivatives => Formate. Formamide + H2O <=> Formate + Ammonia (R00524, EC 3.5.1.49). Catalysed by formamidase: NCG89_11630.
* N-Formylderivatives => Formate. 10-Formyltetrahydrofolate + H2O <=> Formate + Tetrahydrofolate (R00944, EC 3.5.1.10). Catalysed by formyltetrahydrofolate deformylase: purU (NCG89_00305).

Modules complete in this genome:
* Glyoxylate cycle (M00012)
* Glycine cleavage system (M00621)
